Organism: Zea mays

Receptors in cell-cell communication lists:
1. A0A1D6ES24: listed by PlantPhoneDB; from orthologs
2. A0A3L6DRD3: listed by PlantPhoneDB; from orthologs
3. A0A3L6E382: listed by PlantPhoneDB; from orthologs
4. A0A3L6G485: listed by PlantPhoneDB; from orthologs
5. B4FG86: listed by PlantPhoneDB; from orthologs
6. B6ST53: listed by PlantPhoneDB; from orthologs
7. LOC100281204: listed by PlantPhoneDB; from orthologs

Ligand: A0A3L6FKI0